One subsystem of AGORA2 Lachnospiraceae nov ERR2221266, a genome-scale metabolic model of Lachnospiraceae nov ERR2221266, version 2.01: 4 reactions and 4 genes.
Reactions are grouped by the subsystem they have in other AGORA2 strains.

1. Dimethylallyltranstransferase, EC 2.5.1.1
   Dimethylallyl diphosphate + Isopentenyl diphosphate => Geranyl diphosphate + Diphosphate  (cytoplasm)
   Genes: unknown genes and ERR2221266.contigs.RAST.CDS.2624 and unknown gene

2. Geranyltranstransferase, EC 2.5.1.10
   Geranyl diphosphate + Isopentenyl diphosphate => Farnesyl diphosphate + Diphosphate  (cytoplasm)
   Genes: ERR2221266.contigs.RAST.CDS.2624 and unknown genes

3. Farnesyltranstransferase, EC 2.5.1.29
   Farnesyl diphosphate + Isopentenyl diphosphate => 2-trans,6-trans,10-trans-geranylgeranyl diphosphate(3-) + Diphosphate  (cytoplasm)
   Genes: ERR2221266.contigs.RAST.CDS.583 or ERR2221266.contigs.RAST.CDS.110

4. Farnesyltranstransferase (Trans, Trans, Cis-Geranylgeranyl Diphosphate-Generating), EC 2.5.1.-
   Farnesyl diphosphate + Isopentenyl diphosphate => Diphosphate + trans,trans,cis-Geranylgeranyl diphosphate  (cytoplasm)
   Genes: ERR2221266.contigs.RAST.CDS.1640

Genes: ERR2221266.contigs.RAST.CDS.2624, ERR2221266.contigs.RAST.CDS.583, ERR2221266.contigs.RAST.CDS.110, ERR2221266.contigs.RAST.CDS.1640

Subsystem: Cholesterol metabolism